TRNA-queuosine biosynthesis in Bowdeniella nasicola

Class: tRNA modification. Proteins placed by automatic annotation (unreviewed entries).

Member: tRNA-guanosine(34) preQ1 transglycosylase (EC 2.4.2.29). Genes: tgt (SAMN02910418_00417, A0A1H3WF35), tgt (BSZ39_01575, A0A1Q5Q4Z1)
  7-aminomethyl-7-carbaguanine + guanosine(34) in tRNA = 7-aminomethyl-7-carbaguanosine(34) in tRNA + guanine [RHEA:24104]
